L-proline degradation into L-glutamate in Fictibacillus solisalsi

Class: Amino-acid degradation. Proteins placed by automatic annotation (unreviewed entries).

Sub-pathway: L-glutamate from L-proline
Step 1 of 2: proline dehydrogenase (EC 1.5.5.2). Genes: SAMN04488137_2816 (A0A1G9XI79)
  L-proline + a quinone = (S)-1-pyrroline-5-carboxylate + a quinol + H(+) [RHEA:23784]
Step 2 of 2: L-glutamate gamma-semialdehyde dehydrogenase (EC 1.2.1.88). Genes: rocA (SAMN04488137_3699, A0A1G9ZRT9)
  L-glutamate 5-semialdehyde + NAD(+) + H2O = L-glutamate + NADH + 2 H(+) [RHEA:30235]
